RNA processing > ribonuclease activities > RNA-dependent RNase P complex > component RPP21
Daucus carota, MapMan bin assignment (PLAZA 5.0)

Identifier: 16.6.3.7
Parent bin: RNA processing > ribonuclease activities > RNA-dependent RNase P complex

Genes assigned to this bin (1):
- DCAR_000614
